DTDP-L-rhamnose biosynthesis in Microbacterium oryzae

Class: Carbohydrate biosynthesis. Proteins placed by automatic annotation (unreviewed entries).

Other members. Genes: D7D94_00290 (A0A6I6DWL9)
